16S rRNA modification in Arenibacter algicola SMS7

Genome GCF_002234495.1 (Bacteroidota); 10 of 16 orthologous groups present.

- RsmA, 16S rRNA A1518 and A1519 N6-dimethyltransferase RsmA/KsgA/DIM1 (COG0030; EC 2.1.1.182): AREALGSMS7_RS09205 (WP_093978119.1, 290 aa)
  adenosine(1518)/adenosine(1519) in 16S rRNA + 4 S-adenosyl-L-methionine = N(6)-dimethyladenosine(1518)/N(6)-dimethyladenosine(1519) in 16S rRNA + 4 S-adenosyl-L-homocysteine + 4 H(+)
- RsmB, 16S rRNA C967 or C1407 C5-methylase, RsmB/RsmF family (COG0144; EC 2.1.1.176): AREALGSMS7_RS21900 (WP_031444374.1, 407 aa)
  cytidine(967) in 16S rRNA + S-adenosyl-L-methionine = 5-methylcytidine(967) in 16S rRNA + S-adenosyl-L-homocysteine + H(+)
- RsmD, 16S rRNA G966 N2-methylase RsmD (COG0742; EC 2.1.1.171): AREALGSMS7_RS13955 (WP_093978814.1, 181 aa)
  guanosine(966) in 16S rRNA + S-adenosyl-L-methionine = N(2)-methylguanosine(966) in 16S rRNA + S-adenosyl-L-homocysteine + H(+)
- RsmE, 16S rRNA U1498 N3-methylase RsmE (COG1385; EC 2.1.1.193): AREALGSMS7_RS00900 (WP_031444991.1, 234 aa)
  uridine(1498) in 16S rRNA + S-adenosyl-L-methionine = N(3)-methyluridine(1498) in 16S rRNA + S-adenosyl-L-homocysteine + H(+)
- RsmG, 16S rRNA G527 N7-methylase RsmG (COG0357; EC 2.1.1.170): AREALGSMS7_RS12415 (WP_031442685.1, 211 aa)
  guanosine(527) in 16S rRNA + S-adenosyl-L-methionine = N(7)-methylguanosine(527) in 16S rRNA + S-adenosyl-L-homocysteine
- RmsH, 16S rRNA C1402 N4-methylase RsmH (COG0275; EC 2.1.1.199): AREALGSMS7_RS12175 (WP_093978556.1, 298 aa)
  cytidine(1402) in 16S rRNA + S-adenosyl-L-methionine = N(4)-methylcytidine(1402) in 16S rRNA + S-adenosyl-L-homocysteine + H(+)
- RsmI, 16S rRNA C1402 (ribose-2'-O) methylase RsmI (COG0313; EC 2.1.1.198): AREALGSMS7_RS05930 (WP_093977632.1, 223 aa), AREALGSMS7_RS22890 (WP_031444546.1, 240 aa)
  cytidine(1402) in 16S rRNA + S-adenosyl-L-methionine = 2'-O-methylcytidine(1402) in 16S rRNA + S-adenosyl-L-homocysteine + H(+)
- RimM, 16S rRNA maturation factor RimM (COG0806): AREALGSMS7_RS09370 (WP_093978144.1, 175 aa)
- RsuA, 16S rRNA U516 or 23S rRNA U2605 pseudouridylate synthase RsuA (COG1187; EC 5.4.99.19): AREALGSMS7_RS03910 (WP_031445513.1, 280 aa), AREALGSMS7_RS13575 (WP_093978761.1, 244 aa), AREALGSMS7_RS21645 (WP_093980027.1, 200 aa)
  uridine(516) in 16S rRNA = pseudouridine(516) in 16S rRNA
- YbeY, 16S rRNA maturation RNase YbeY (COG0319): AREALGSMS7_RS06825 (WP_093977769.1, 139 aa)
Not found in this genome: RsmC (COG2813), IMP4 (COG2136), Nop10 (COG2260), Tsr3 (COG2042), GAR1 (COG3277), RlmE (COG0293)
